Organism: Methylophaga muralis. Proteins placed by automatic annotation (unreviewed entries).

Other members. Genes: mdoG_2 (A9E74_01485, A0A1E3GRU6), mdoG_1 (A9E74_00081, A0A1E3GVL3)

Pathway: osmoregulated periplasmic glucan (OPG) biosynthesis (glycan metabolism) in Methylophaga muralis.
